Hydrogen sulfide biosynthesis in Gossypium australe

Class: Sulfur metabolism. Proteins placed by automatic annotation (unreviewed entries).

Sub-pathway: sulfite from sulfate
Step 2 of 3: adenylyl-sulfate kinase (EC 2.7.1.25). Genes: cysC (EPI10_004323, A0A5B6ULA7), cysC (EPI10_022734, A0A5B6VSM2), cysC (EPI10_024355, A0A5B6VYI9)
  adenosine 5'-phosphosulfate + ATP = 3'-phosphoadenylyl sulfate + ADP + H(+) [RHEA:24152]
